Glyoxylate cycle in Aquimarina brevivitae

Class: Carbohydrate metabolism. Proteins placed by automatic annotation (unreviewed entries).

Sub-pathway: (S)-malate from isocitrate
Step 2 of 2: malate synthase (EC 2.3.3.9). Genes: EV197_1030 (A0A4Q7PGY3)
  glyoxylate + acetyl-CoA + H2O = (S)-malate + CoA + H(+) [RHEA:18181]
